A KEGG organism pathway
Organism: Saimiri boliviensis boliviensis (Bolivian squirrel monkey) (Eukaryotes > Animals > Mammals > Primates)
The steps and any description are KEGG's general ones. This genome's genes are matched to them by orthology.

Reaction sequence 1
Step 1: Uracil <=> 5,6-Dihydrouracil. 5,6-Dihydrouracil + NADP+ <=> Uracil + NADPH + H+ (R00978, EC 1.3.1.2). Catalysed by dihydropyrimidine dehydrogenase (NADP+): DPYD (101050776).
Step 2: 5,6-Dihydrouracil <=> 3-Ureidopropionate. 5,6-Dihydrouracil + H2O <=> 3-Ureidopropionate (R02269, EC 3.5.2.2). Catalysed by dihydropyrimidinase: DPYS (101051866).
Step 3: 3-Ureidopropionate => beta-Alanine. 3-Ureidopropionate + H2O <=> beta-Alanine + CO2 + Ammonia (R00905, EC 3.5.1.6). Catalysed by beta-ureidopropionase: UPB1 (101041285).
Step 4: New starting compound: Thymine <=> (R)-5,6-Dihydrothymine. (R)-5,6-Dihydrothymine + NADP+ <=> Thymine + NADPH + H+ (R01415, EC 1.3.1.2). Catalysed by dihydropyrimidine dehydrogenase (NADP+): DPYD.
Step 5: (R)-5,6-Dihydrothymine <=> (R)-3-Ureidoisobutyrate. (R)-5,6-Dihydrothymine + H2O <=> (R)-3-Ureidoisobutyrate (R03055, EC 3.5.2.2). Catalysed by dihydropyrimidinase: DPYS.
Step 6: (R)-3-Ureidoisobutyrate => (R)-3-Amino-2-methylpropanoate. (R)-3-Ureidoisobutyrate + H2O <=> (R)-3-Amino-2-methylpropanoate + CO2 + Ammonia (R04666, EC 3.5.1.6). Catalysed by beta-ureidopropionase: UPB1.

Reaction sequence 2
Step 1: UDP => dUDP. dUDP + Thioredoxin disulfide + H2O <=> Thioredoxin + UDP (R02018, EC 1.17.4.1). Catalysed by ribonucleoside-diphosphate reductase subunit M1: RRM1 (101047207); ribonucleoside-diphosphate reductase subunit M2: RRM2B (101045651), 101053858, RRM2 (101041324).
Step 2: dUDP <=> dUTP. ATP + dUDP <=> ADP + dUTP (R02331, EC 2.7.4.6). Catalysed by nucleoside-diphosphate kinase: NME1 (104651929), 101038455, NME6 (101039895), NME7 (101052780), NME4 (101050109), NME3 (101050339); adenylate/nucleoside-diphosphate kinase: AK9 (101044865).
Step 3: dUTP => dUMP. dUTP + H2O <=> dUMP + Diphosphate (R02100, EC 3.6.1.23). Catalysed by dUTP diphosphatase: DUT (101035274).
Step 4: dUMP => dTMP. dUMP + 5,10-Methylenetetrahydrofolate <=> Dihydrofolate + dTMP (R02101, EC 2.1.1.45). Catalysed by thymidylate synthase: TYMS (101027722).
Step 5: dTMP => dTDP. ATP + dTMP <=> ADP + dTDP (R02094, EC 2.7.4.9). Catalysed by dTMP kinase: DTYMK (101033829).
Step 6: dTDP <=> dTTP. ATP + dTDP <=> ADP + dTTP (R02093, EC 2.7.4.6). Catalysed by nucleoside-diphosphate kinase: NME1, 101038455, NME6, NME7, NME4, NME3; adenylate/nucleoside-diphosphate kinase: AK9.

Reaction sequence 3
Step 1: UMP <=> UDP. ATP + UMP <=> ADP + UDP (R00158, EC 2.7.4.14). Catalysed by UMP-CMP kinase: CMPK1 (101051541); UMP-CMP kinase 2, mitochondrial: CMPK2 (101043533).
Step 2: UDP <=> UTP. ATP + UDP <=> ADP + UTP (R00156, EC 2.7.4.6). Catalysed by nucleoside-diphosphate kinase: NME1, 101038455, NME6, NME7, NME4, NME3; adenylate/nucleoside-diphosphate kinase: AK9.
Step 3: UTP => CTP. ATP + UTP + Ammonia <=> ADP + Orthophosphate + CTP (R00571, EC 6.3.4.2). Catalysed by CTP synthase: CTPS2 (101048780), CTPS1 (101031513). Alternatively: ATP + UTP + L-Glutamine + H2O <=> ADP + Orthophosphate + CTP + L-Glutamate (R00573, EC 6.3.4.2). Catalysed by CTP synthase: CTPS2, CTPS1.
Step 4: CTP <=> CDP. ATP + CDP <=> ADP + CTP (R00570, EC 2.7.4.6). Catalysed by nucleoside-diphosphate kinase: NME1, 101038455, NME6, NME7, NME4, NME3; adenylate/nucleoside-diphosphate kinase: AK9.

Reaction sequence 4
Step 1: ADP => dADP. dADP + Thioredoxin disulfide + H2O <=> Thioredoxin + ADP (R02017, EC 1.17.4.1). Catalysed by ribonucleoside-diphosphate reductase subunit M1: RRM1; ribonucleoside-diphosphate reductase subunit M2: RRM2B, 101053858, RRM2.
Step 2: dADP => dATP. ATP + dADP <=> ADP + dATP (R01137, EC 2.7.4.6). Catalysed by nucleoside-diphosphate kinase: NME1, 101038455, NME6, NME7, NME4, NME3; adenylate/nucleoside-diphosphate kinase: AK9.
Step 3: New starting compound: GDP => dGDP. dGDP + Thioredoxin disulfide + H2O <=> GDP + Thioredoxin (R02019, EC 1.17.4.1). Catalysed by ribonucleoside-diphosphate reductase subunit M1: RRM1; ribonucleoside-diphosphate reductase subunit M2: RRM2B, 101053858, RRM2.
Step 4: dGDP => dGTP. ATP + dGDP <=> ADP + dGTP (R01857, EC 2.7.4.6). Catalysed by nucleoside-diphosphate kinase: NME1, 101038455, NME6, NME7, NME4, NME3; adenylate/nucleoside-diphosphate kinase: AK9.
Step 5: New starting compound: CDP => dCDP. dCDP + Thioredoxin disulfide + H2O <=> Thioredoxin + CDP (R02024, EC 1.17.4.1). Catalysed by ribonucleoside-diphosphate reductase subunit M1: RRM1; ribonucleoside-diphosphate reductase subunit M2: RRM2B, 101053858, RRM2.
Step 6: dCDP <=> dCTP. ATP + dCDP <=> ADP + dCTP (R02326, EC 2.7.4.6). Catalysed by nucleoside-diphosphate kinase: NME1, 101038455, NME6, NME7, NME4, NME3; adenylate/nucleoside-diphosphate kinase: AK9.
Step 7: New starting compound: UDP => dUDP. Reaction R02018 (RRM1, RRM2B, 101053858, RRM2), as in step 1 of reaction sequence 2.
Step 8: dUDP <=> dUTP. Reaction R02331 (NME1, 101038455, NME6, NME7, NME4, NME3, AK9), as in step 2 of reaction sequence 2.

Reaction sequence 5
Step 1: L-Glutamine => Carbamoyl phosphate. 2 ATP + L-Glutamine + HCO3- + H2O <=> 2 ADP + Orthophosphate + L-Glutamate + Carbamoyl phosphate (R00575, EC 6.3.5.5). Catalysed by carbamoyl-phosphate synthase / aspartate carbamoyltransferase / dihydroorotase: CAD (101034080).
Step 2: Carbamoyl phosphate => N-Carbamoyl-L-aspartate. Carbamoyl phosphate + L-Aspartate <=> Orthophosphate + N-Carbamoyl-L-aspartate (R01397, EC 2.1.3.2). Catalysed by carbamoyl-phosphate synthase / aspartate carbamoyltransferase / dihydroorotase: CAD.
Step 3: N-Carbamoyl-L-aspartate <=> (S)-Dihydroorotate. (S)-Dihydroorotate + H2O <=> N-Carbamoyl-L-aspartate (R01993, EC 3.5.2.3). Catalysed by carbamoyl-phosphate synthase / aspartate carbamoyltransferase / dihydroorotase: CAD.
Step 4: (S)-Dihydroorotate <=> Orotate. (S)-Dihydroorotate + Quinone <=> Orotate + Hydroquinone (R01868, EC 1.3.5.2). Catalysed by dihydroorotate dehydrogenase: DHODH (101032268).
Step 5: Orotate + 5-Phospho-alpha-D-ribose 1-diphosphate <=> Orotidine 5'-phosphate. Orotidine 5'-phosphate + Diphosphate <=> Orotate + 5-Phospho-alpha-D-ribose 1-diphosphate (R01870, EC 2.4.2.10). Catalysed by uridine monophosphate synthetase: UMPS (101051574).
Step 6: Orotidine 5'-phosphate => UMP. Orotidine 5'-phosphate <=> UMP + CO2 (R00965, EC 4.1.1.23). Catalysed by uridine monophosphate synthetase: UMPS.

Further reactions
* UMP => Uridine. UMP + H2O <=> Uridine + Orthophosphate (R00963, EC 3.1.3.5). Catalysed by 5'-nucleotidase: NT5C (101041350), NT5C2 (101047309), NT5C1B (101053988), NT5M (101047796), NT5C1A (101032446), 101051166; 5'-nucleotidase: NT5E (101052536).
* Uridine => UMP. ATP + Uridine <=> ADP + UMP (R00964, EC 2.7.1.48). Catalysed by uridine kinase: UCK2 (101032741), UCK1 (101051853), UCKL1 (101051202).
* Uridine => UMP. UTP + Uridine <=> UDP + UMP (R00967). Catalysed by uridine kinase: UCK2, UCK1, UCKL1.
* Uridine => UMP. GTP + Uridine <=> GDP + UMP (R00968, EC 2.7.1.48). Catalysed by uridine kinase: UCK2, UCK1, UCKL1.
* Uridine => UMP. ITP + Uridine <=> IDP + UMP (R00970). Catalysed by uridine kinase: UCK2, UCK1, UCKL1.
* Uridine <=> Uracil. Uridine + Orthophosphate <=> Uracil + alpha-D-Ribose 1-phosphate (R01876, EC 2.4.2.3). Catalysed by uridine phosphorylase: UPP1 (101038454), UPP2 (101051132).
* Uridine => UMP. dGTP + Uridine <=> dGDP + UMP (R01880). Catalysed by uridine kinase: UCK2, UCK1, UCKL1.
* Uridine => UMP. dTTP + Uridine <=> dTDP + UMP (R02097). Catalysed by uridine kinase: UCK2, UCK1, UCKL1.
* Uridine => UMP. dCTP + Uridine <=> dCDP + UMP (R02327). Catalysed by uridine kinase: UCK2, UCK1, UCKL1.
* Uridine => UMP. dUTP + Uridine <=> dUDP + UMP (R02332). Catalysed by uridine kinase: UCK2, UCK1, UCKL1.
* UDP => UMP. UDP + H2O <=> UMP + Orthophosphate (R00155, EC 3.6.1.5, 3.6.1.6). Catalysed by apyrase: ENTPD3 (101044080), ENTPD1 (101037434), ENTPD8 (101027723); ectonucleoside triphosphate diphosphohydrolase 5/6: ENTPD6 (101048728), ENTPD5 (101035743); soluble calcium-activated nucleotidase 1: CANT1 (101044293); ectonucleoside triphosphate diphosphohydrolase 4: ENTPD4 (101049938).
* dUMP => dUDP. ATP + dUMP <=> ADP + dUDP (R02098, EC 2.7.4.9). Catalysed by dTMP kinase: DTYMK.
* dUMP => Deoxyuridine. dUMP + H2O <=> Deoxyuridine + Orthophosphate (R02102, EC 3.1.3.5, 3.1.3.89). Catalysed by 5'-nucleotidase: NT5C, NT5C2, NT5C1B, NT5M, NT5C1A, 101051166; 5'-deoxynucleotidase: HDDC2 (101049796); 5'-nucleotidase: NT5E.
* Deoxyuridine => dUMP. ATP + Deoxyuridine <=> ADP + dUMP (R02099, EC 2.7.1.21). Catalysed by thymidine kinase: TK2 (101041037), TK1 (101047163).
* Deoxyuridine <=> Uracil. Deoxyuridine + Orthophosphate <=> Uracil + 2-Deoxy-D-ribose 1-phosphate (R02484, EC 2.4.2.3, 2.4.2.4). Catalysed by uridine phosphorylase: UPP1, UPP2; thymidine phosphorylase: TYMP (101043242).
* dTMP => Thymidine. dTMP + H2O <=> Thymidine + Orthophosphate (R01569, EC 3.1.3.5, 3.1.3.89). Catalysed by 5'-nucleotidase: NT5C, NT5C2, NT5C1B, NT5M, NT5C1A, 101051166; 5'-deoxynucleotidase: HDDC2; 5'-nucleotidase: NT5E.
* Thymidine => dTMP. ATP + Thymidine <=> ADP + dTMP (R01567, EC 2.7.1.21). Catalysed by thymidine kinase: TK2, TK1.
* Thymidine <=> Thymine + 2-Deoxy-D-ribose 1-phosphate. Thymidine + Orthophosphate <=> Thymine + 2-Deoxy-D-ribose 1-phosphate (R01570, EC 2.4.2.4). Catalysed by thymidine phosphorylase: TYMP.
* dTDP => dTMP. dTDP + H2O <=> dTMP + Orthophosphate (R02092, EC 3.6.1.5). Catalysed by apyrase: ENTPD3, ENTPD1, ENTPD8.
* dTTP => dTDP. dTTP + H2O <=> dTDP + Orthophosphate (R02095, EC 3.6.1.5). Catalysed by apyrase: ENTPD3, ENTPD1, ENTPD8.
* dTTP => dTMP. dTTP + H2O <=> dTMP + Diphosphate (R11323, EC 3.6.1.9, 3.6.1.-). Catalysed by ectonucleotide pyrophosphatase/phosphodiesterase family member 1/3: ENPP3 (101038670), ENPP1 (101030013); putative bifunctional nucleoside triphosphate pyrophosphatase / methyltransferase: ASMTL (101045614).
* UTP => UDP. UTP + H2O <=> UDP + Orthophosphate (R00159, EC 3.6.1.5). Catalysed by apyrase: ENTPD3, ENTPD1, ENTPD8.
* UTP => UMP. UTP + H2O <=> UMP + Diphosphate (R00662, EC 3.6.1.9, 3.6.1.-). Catalysed by ectonucleotide pyrophosphatase/phosphodiesterase family member 1/3: ENPP3, ENPP1; putative bifunctional nucleoside triphosphate pyrophosphatase / methyltransferase: ASMTL.
* CTP => CMP. CTP + H2O <=> CMP + Diphosphate (R00515, EC 3.6.1.9, 3.6.1.-). Catalysed by ectonucleotide pyrophosphatase/phosphodiesterase family member 1/3: ENPP3, ENPP1; putative bifunctional nucleoside triphosphate pyrophosphatase / methyltransferase: ASMTL.
* Cytidine => CMP. ATP + Cytidine <=> ADP + CMP (R00513, EC 2.7.1.48). Catalysed by uridine kinase: UCK2, UCK1, UCKL1.
* CMP => Cytidine. CMP + H2O <=> Cytidine + Orthophosphate (R00511, EC 3.1.3.5, 3.1.3.91). Catalysed by 5'-nucleotidase: NT5C, NT5C2, NT5C1B, NT5M, NT5C1A, 101051166; 5'-nucleotidase: NT5E; 7-methylguanosine nucleotidase: NT5C3A (101029900), NT5C3B (101048940).
* Cytidine => CMP. UTP + Cytidine <=> UDP + CMP (R00516). Catalysed by uridine kinase: UCK2, UCK1, UCKL1.
* CMP <=> CDP. ATP + CMP <=> ADP + CDP (R00512, EC 2.7.4.14). Catalysed by UMP-CMP kinase: CMPK1; UMP-CMP kinase 2, mitochondrial: CMPK2.
* CDP => CMP. CDP + H2O <=> CMP + Orthophosphate (R00514, EC 3.6.1.5). Catalysed by apyrase: ENTPD3, ENTPD1, ENTPD8.
* dCTP => dCMP. dCTP + H2O <=> dCMP + Diphosphate (R01668, EC 3.6.1.12). Catalysed by dCTP diphosphatase: DCTPP1 (101051189).
* dCMP => dUMP. dCMP + H2O <=> dUMP + Ammonia (R01663, EC 3.5.4.12). Catalysed by dCMP deaminase: DCTD (101034131).
* dCMP => Deoxycytidine. dCMP + H2O <=> Deoxycytidine + Orthophosphate (R01664, EC 3.1.3.5, 3.1.3.89). Catalysed by 5'-nucleotidase: NT5C, NT5C2, NT5C1B, NT5M, NT5C1A, 101051166; 5'-deoxynucleotidase: HDDC2; 5'-nucleotidase: NT5E.
* Deoxycytidine => dCMP. ATP + Deoxycytidine <=> ADP + dCMP (R01666, EC 2.7.1.74). Catalysed by deoxycitidine/deoxyadenosine/deoxyguanosine kinase: DCK (101045176).
* dCMP <=> dCDP. ATP + dCMP <=> ADP + dCDP (R01665, EC 2.7.4.14). Catalysed by UMP-CMP kinase: CMPK1; UMP-CMP kinase 2, mitochondrial: CMPK2.
* 2'-Deoxy-5-hydroxymethylcytidine-5'-diphosphate => 2'-Deoxy-5-hydroxymethylcytidine-5'-triphosphate. 2'-Deoxy-5-hydroxymethylcytidine-5'-diphosphate + ATP <=> 2'-Deoxy-5-hydroxymethylcytidine-5'-triphosphate + ADP (R00139, EC 2.7.4.6). Catalysed by nucleoside-diphosphate kinase: NME1, 101038455, NME6, NME7, NME4, NME3.
* Deoxycytidine => Deoxyuridine. Deoxycytidine + H2O <=> Deoxyuridine + Ammonia (R02485, EC 3.5.4.5). Catalysed by cytidine deaminase: CDA (101029168).
* Cytidine => CMP. GTP + Cytidine <=> GDP + CMP (R00517, EC 2.7.1.48). Catalysed by uridine kinase: UCK2, UCK1, UCKL1.
* Cytidine => CMP. dATP + Cytidine <=> dADP + CMP (R01548). Catalysed by uridine kinase: UCK2, UCK1, UCKL1.
* Cytidine => Uridine. Cytidine + H2O <=> Uridine + Ammonia (R01878, EC 3.5.4.5). Catalysed by cytidine deaminase: CDA.
* Cytidine => CMP. dGTP + Cytidine <=> dGDP + CMP (R02091). Catalysed by uridine kinase: UCK2, UCK1, UCKL1.
* Cytidine => CMP. dCTP + Cytidine <=> dCDP + CMP (R02371). Catalysed by uridine kinase: UCK2, UCK1, UCKL1.
* Cytidine => CMP. dUTP + Cytidine <=> dUDP + CMP (R02372). Catalysed by uridine kinase: UCK2, UCK1, UCKL1.
* CTP => CDP. CTP + H2O <=> CDP + Orthophosphate (R00569, EC 3.6.1.5). Catalysed by apyrase: ENTPD3, ENTPD1, ENTPD8.
* P1,P4-Bis(5'-uridyl) tetraphosphate => UTP. P1,P4-Bis(5'-uridyl) tetraphosphate + H2O <=> UTP + UMP (R00969, EC 3.6.1.17). Catalysed by bis(5'-nucleosidyl)-tetraphosphatase: NUDT2 (101041101).

Compounds on the reference map, across all species
UDP; DNA; RNA; CMP; CTP; L-Glutamine; UTP; Urea; beta-Alanine; UMP; Uracil; CDP; 5-Phospho-alpha-D-ribose 1-diphosphate; Carbamoyl phosphate; Thymine; Thymidine; 3-Oxopropanoate; dCMP; Orotate; Uridine; (S)-Dihydroorotate; dTDP; dTMP; dUMP; Cytosine; Malonate; 5,6-Dihydrouracil; N-Carbamoyl-L-aspartate; dCTP; dTTP; dUTP; Cytidine; Deoxyuridine; 2-Deoxy-D-ribose 1-phosphate; dCDP; Barbiturate; Deoxycytidine; 3',5'-Cyclic CMP; 3-Hydroxypropanoate; Orotidine 5'-phosphate; Pseudouridine 5'-phosphate; (R)-3-Amino-2-methylpropanoate; dUDP; 3'-UMP; Carbamate; Pseudouridine; Methylmalonate; 2',3'-Cyclic CMP; 2',3'-Cyclic UMP; 5-Methylcytosine; 3-Ureidopropionate; 5-Hydroxymethyldeoxycytidylate; 5-Methylbarbiturate; 3'-CMP; P1,P4-Bis(5'-uridyl) tetraphosphate; 2'-Deoxy-5-hydroxymethylcytidine-5'-diphosphate; 2'-Deoxy-5-hydroxymethylcytidine-5'-triphosphate; 3-Oxo-3-ureidopropanoate; (Z)-3-Ureidoacrylate peracid; (Z)-3-Peroxyaminoacrylate; Aminoacrylate; Ureidoacrylate; 3-Oxo-3-ureidoisobutyrate; (R)-5,6-Dihydrothymine; (R)-3-Ureidoisobutyrate; 3',5'-Cyclic UMP

This pathway is Pyrimidine metabolism - Saimiri boliviensis boliviensis (Bolivian squirrel monkey).
KEGG pathway sbq00240
Class: Metabolism > Nucleotide metabolism

Modules complete in this genome
* Pyrimidine degradation, uracil => beta-alanine, thymine => 3-aminoisobutanoate (M00046)
* Pyrimidine ribonucleotide biosynthesis, UMP => UDP/UTP,CDP/CTP (M00052)
* Deoxyribonucleotide biosynthesis, ADP/GDP/CDP/UDP => dATP/dGTP/dCTP/dUTP (M00053)
* Pyrimidine deoxyribonucleotide biosynthesis, UDP => dTTP (M00938)

Related pathways
* Pentose phosphate pathway; Arginine biosynthesis; Alanine, aspartate and glutamate metabolism; Valine, leucine and isoleucine degradation; beta-Alanine metabolism
